DNA replication in Roseovarius pacificus

Class: Genetic information processing. Proteins placed by automatic annotation (unreviewed entries).

Member: ribonucleoside-diphosphate reductase (EC 1.17.4.1). Genes: SAMN05444398_102216 (A0A1M7A8H2), SAMN05444398_102215 (A0A1M7A8N9), SAMN05444398_11271 (A0A1M7HBI4)
  a 2'-deoxyribonucleoside 5'-diphosphate + [thioredoxin]-disulfide + H2O = a ribonucleoside 5'-diphosphate + [thioredoxin]-dithiol [RHEA:23252]
